Protein modification > glycosylation > N-linked glycosylation > dolichol-phosphate-linked oligosaccharide precursor assembly > ALG13-ALG14 UDP-N-acetylglucosamine transferase heterodimer > membrane-anchor component ALG14
Cardamine hirsuta, MapMan bin assignment (PLAZA 5.0)

Identifier: 18.1.1.4.2.2
Parent bin: Protein modification > glycosylation > N-linked glycosylation > dolichol-phosphate-linked oligosaccharide precursor assembly > ALG13-ALG14 UDP-N-acetylglucosamine transferase heterodimer

Genes assigned to this bin (1):
- CARHR224980
